Carbohydrate-active enzymes of one genome, by CAZy family (JGI protein ids).
Glycoside Hydrolases (GH) in 34 proteins; GlycosylTransferases (GT) in 107 proteins; Polysaccharide Lyases (PL) in 5 proteins; Carbohydrate Esterases (CE) in 12 proteins; Auxiliary Activitys (AA) in 34 proteins; Carbohydrate-Binding Modules (CBM) in 18 proteins

GH5 (4): 334258; 453038; 382134; 417339
GH9 (2): 507343; 109781
GH13 (1): 534297
GH13+GH133 (1): 510260
GH15 (1): 410309
GH18 (1): 336820
GH20 (1): 490680
GH24 (3): 336657; 491837; 466151
GH25 (1): 325349
GH27 (2): 420317; 409528
GH31 (2): 493551; 312198
GH35 (2): 372990; 505926
GH36 (1): 541183
GH37 (1): 218201
GH38 (1): 425855
GH47 (5): 538284; 366868; 401688; 410274; 422288
GH63 (1): 423238
GH125 (2): 530858; 524391
GT1 (31): 307891; 421081; 422778; 423646; 445257; 533748; 534238; 426437; 478950; 463860; 492717; 505591; 521388; 530915; 491244; 347901; 491245; 510449; 538380; 535619; 512155; 513807; 422771; 430092; 536890; 449674; 519430; 100360; 430032; 350903; 535620
GT2 (17): 157530; 181978; 37090; 425456; 411094; 358256; 411441; 336084; 497988; 368316; 433760; 384903; 411705; 418276; 469451; 515714; 305519
GT3 (2): 424746; 417313
GT4 (4): 414020; 372050; 422823; 433849
GT8 (2): 331598; 505096
GT15 (3): 342376; 378908; 418521
GT20 (3): 516604; 426685; 348388
GT21 (1): 416089
GT22 (4): 349555; 462388; 332976; 495155
GT24 (1): 521493
GT31 (2): 350164; 514659
GT31+GT32 (1): 455999
GT33 (1): 418436
GT34 (6): 450845; 442993; 519908; 435626; 439045; 502271
GT35 (1): 427454
GT39 (4): 408078; 254919; 504071; 494542
GT41 (1): 421220
GT48 (1): 333156
GT49 (3): 49173; 352065; 420932
GT50 (1): 417846
GT57 (2): 176074; 530247
GT58 (2): 328937; 492481
GT59 (1): 523732
GT66 (1): 534216
GT69 (1): 412702
GT76 (1): 517954
GT119 (1): 404920
GTnc (8): 374478; 428832; 330759; 442609; 407389; 528430; 543012; 405689
PL38 (5): 334877; 310143; 415420; 361380; 330766
CE4 (7): 365106; 406291; 421423; 329043; 531382; 318546; 423165
CE9 (1): 407869
CEnc (2): 422061; 440795
AA1 (15): 508708; 438141; 405355; 364430; 542750; 368128; 459915; 417417; 345545; 536012; 542853; 421709; 325968; 520356; 324884
AA2 (2): 194660; 412529
AA3 (6): 2521; 447113; 536081; 475731; 542514; 539790
AA5 (8): 520125; 439570; 498407; 501593; 413143; 410813; 416845; 425049
AA6 (1): 406538
AA7 (1): 513396
AA11+CBM19 (1): 411247
CBM13 (6): 398250; 543186; 441908; 416210; 517111; 487945
CBM13+CBM13 (1): 442501
CBM18+CE4 (2): 352108; 100987
CBM21 (1): 449816
CBM48 (3): 439421; 520893; 422514
CBM48+GH13 (1): 464882
CBM50 (3): 427544; 539565; 425588

This is Rhizophagus irregularis A1 v1.0 (RhiirA1_2).